Lysine degradation - Desulfuromonas soudanensis
KEGG pathway des00310
Organism: Desulfuromonas soudanensis (Prokaryotes > Bacteria > Thermodesulfobacteriota > Desulfuromonas)
Derived from the reference map by orthology, which does not show that the pathway is active here.
Class: Metabolism > Amino acid metabolism

Reactions:
* 5-Oxopentanoate <=> Glutarate. 5-Oxopentanoate + NAD+ + H2O <=> Glutarate + NADH + H+ (R02401, EC 1.2.1.20). Catalysed by succinate-semialdehyde dehydrogenase / glutarate-semialdehyde dehydrogenase: DSOUD_1083.
* (S)-2-Hydroxyglutarate => 2-Oxoglutarate. (S)-2-Hydroxyglutarate + Quinone <=> 2-Oxoglutarate + Hydroquinone (R12217, EC 1.1.5.13). Catalysed by (S)-2-hydroxyglutarate dehydrogenase: DSOUD_0905.
* Crotonoyl-CoA => (S)-3-Hydroxybutanoyl-CoA. (S)-3-Hydroxybutanoyl-CoA <=> Crotonoyl-CoA + H2O (R03026, EC 4.2.1.17). Catalysed by 3-hydroxyacyl-CoA dehydrogenase / enoyl-CoA hydratase / 3-hydroxybutyryl-CoA epimerase: DSOUD_2782.
* (S)-3-Hydroxybutanoyl-CoA <=> Acetoacetyl-CoA. (S)-3-Hydroxybutanoyl-CoA + NAD+ <=> Acetoacetyl-CoA + NADH + H+ (R01975, EC 1.1.1.35). Catalysed by 3-hydroxyacyl-CoA dehydrogenase / enoyl-CoA hydratase / 3-hydroxybutyryl-CoA epimerase: DSOUD_2782.
* Acetoacetyl-CoA => Acetyl-CoA. 2 Acetyl-CoA <=> CoA + Acetoacetyl-CoA (R00238, EC 2.3.1.9). Catalysed by acetyl-CoA C-acetyltransferase: DSOUD_0307, DSOUD_0415, DSOUD_2896.
* [Dihydrolipoyllysine-residue succinyltransferase] S-glutaryldihydrolipoyllysine => Glutaryl-CoA. Glutaryl-CoA + Enzyme N6-(dihydrolipoyl)lysine <=> CoA + [Dihydrolipoyllysine-residue succinyltransferase] S-glutaryldihydrolipoyllysine (R02571, EC 2.3.1.61). Catalysed by 2-oxoglutarate dehydrogenase E2 component (dihydrolipoamide succinyltransferase): sucB (DSOUD_3141).
* Enzyme N6-(dihydrolipoyl)lysine => Enzyme N6-(lipoyl)lysine. Enzyme N6-(dihydrolipoyl)lysine + NAD+ <=> Enzyme N6-(lipoyl)lysine + NADH + H+ (R07618, EC 1.8.1.4). Catalysed by dihydrolipoyl dehydrogenase: lpdA-1 (DSOUD_2790).
* L-Lysine <=> (3S)-3,6-Diaminohexanoate (R00461, EC 5.4.3.2). Catalysed by lysine 2,3-aminomutase: DSOUD_0973, DSOUD_2506, yjeK (DSOUD_2698).
